Triacylglycerol biosynthesis in Acinetobacter halotolerans

Class: Glycerolipid metabolism. Proteins placed by automatic annotation (unreviewed entries).

Member: diacylglycerol O-acyltransferase (EC 2.3.1.20). Genes: EXE30_09725 (A0A4Q6X8K7)
  an acyl-CoA + a 1,2-diacyl-sn-glycerol = a triacyl-sn-glycerol + CoA [RHEA:10868]
